One subsystem of Gut microbiome atlas model msp_0035, a genome-scale metabolic model of Bacteroides dorei (metagenomic species pangenome msp_0035): 18 reactions.
The model file names no subsystems; reactions are grouped by the subsystem or pathway that their identifiers have in BiGG, VMH, KEGG or MetaCyc, so a group may be only a fragment of its pathway.

1. ATP:D-ribose 5-phosphotransferase, EC 2.7.1.15
   ATP + D-Ribose -> ADP + ribose-5-phosphate  (cytosol)

2. ATP:D-ribose-5-phosphate pyrophosphotransferase, EC 2.7.6.1
   ATP + ribose-5-phosphate -> AMP + PRPP  (cytosol)

3. D-Ribose-5-phosphate ketol-isomerase, EC 5.3.1.6
   ribose-5-phosphate <-> D-Ribulose5-phosphate  (cytosol)

4. 6-Phospho-D-gluconate:NADP+ 2-oxidoreductase (decarboxylating), EC 1.1.1.44
   NADP + 6-Phospho-D-gluconate <-> NADPH + CO2 + D-Ribulose5-phosphate  (cytosol)

5. D-Ribulose-5-phosphate 3-epimerase, EC 5.1.3.1
   D-Ribulose5-phosphate <-> D-Xylulose5-phosphate  (cytosol)

6. D-arabino-3-Hexulose 6-phosphate formaldehyde-lyase, EC 4.1.2.-
   Formaldehyde + D-Ribulose5-phosphate -> D-arabino-6-Phospho-hex-3-ulose  (cytosol)

7. D-Ribose 1,5-phosphomutase, EC 5.4.2.2, 5.4.2.7
   Ribose 1-phosphate <-> ribose-5-phosphate  (cytosol)

8. 2-Deoxy-D-ribose-5-phosphate acetaldehyde-lyase, EC 4.1.2.4
   deoxyribose-5-phosphate <-> Acetaldehyde + Glyceraldehyde3-phosphate  (cytosol)

9. Sedoheptulose-7-phosphate:D-glyceraldehyde-3-phosphate, EC 2.2.1.1
   Glyceraldehyde3-phosphate + Sedoheptulose7-phosphate -> ribose-5-phosphate + D-Xylulose5-phosphate  (cytosol)

10. Sedoheptulose-7-phosphate:D-glyceraldehyde-3-phosphate, EC 2.2.1.2
   Glyceraldehyde3-phosphate + Sedoheptulose7-phosphate <-> D-fructose-6-phosphate + D-Erythrose4-phosphate  (cytosol)

11. 2-dehydro-3-deoxy-D-gluconate-6-phosphate, EC 4.1.2.14
   2-Keto-3-deoxy-6-phosphogluconate <-> Pyruvate + Glyceraldehyde3-phosphate  (cytosol)

12. beta-D-Glucose:NAD+ 1-oxoreductase, EC 1.1.1.47
   NAD + beta-D-Glucose <-> NADH + H+ + Gluconolactone  (cytosol)

13. beta-D-Glucose:NADP+ 1-oxoreductase, EC 1.1.1.47
   NADP + beta-D-Glucose <-> NADPH + H+ + Gluconolactone  (cytosol)

14. ATP:2-dehydro-3-deoxy-D-gluconate 6-phosphotransferase, EC 2.7.1.45
   ATP + 2-keto-3-deoxygluconate -> ADP + 2-Keto-3-deoxy-6-phosphogluconate  (cytosol)

15. beta-D-Glucose-6-phosphate:NADP+ 1-oxoreductase, EC 1.1.1.49
   NADP + beta-D-Glucose 6-phosphate <-> NADPH + H+ + 6-phospho-D-glucono-1-5-lactone  (cytosol)

16. 6-Phospho-D-glucono-1,5-lactone lactonohydrolase, EC 3.1.1.31
   H2O + 6-phospho-D-glucono-1-5-lactone -> H+ + 6-Phospho-D-gluconate  (cytosol)

17. Deoxyribokinase, EC 2.7.1.15
   ADP + deoxyribose-5-phosphate <-> ATP + Thyminose  (cytosol)

18. glycerate kinase, EC 2.7.1.31
   ATP + Glycerate -> ADP + 2-Phospho-D-glycerate  (cytosol)

Subsystem: Pentose phosphate pathway